Dimethylallyl diphosphate biosynthesis in Tetracentron sinense

Class: Isoprenoid biosynthesis. Proteins placed by automatic annotation (unreviewed entries).

Other members. Genes: HHK36_027218 (A0A835D2Y3), HHK36_022200 (A0A835D8L0)
